Cell cycle organisation > germline development > male germ cell division > regulatory factor (DUO3)
Carica papaya, MapMan bin assignment (PLAZA 5.0)

Identifier: 13.7.1.3
Parent bin: Cell cycle organisation > germline development > male germ cell division

Genes assigned to this bin (1):
- Cpa.g.c46709
